Protein modification > glycosylation > O-linked glycosylation > serine/threonine O-linked glycosylation > N-acetylglucosamine transferase (SEC)
Carpinus fangiana, MapMan bin assignment (PLAZA 5.0)

Identifier: 18.1.2.2.2
Parent bin: Protein modification > glycosylation > O-linked glycosylation > serine/threonine O-linked glycosylation

Genes assigned to this bin (1):
- Cfa008669
